AMP biosynthesis via salvage pathway in Dorcoceras hygrometricum

Class: Purine metabolism. Proteins placed by automatic annotation (unreviewed entries).

Sub-pathway: AMP from adenine
Step 1 of 1: adenine phosphoribosyltransferase (EC 2.4.2.7). Genes: F511_17403 (A0A2Z7C259), F511_14419 (A0A2Z7CLK5), F511_06059 (A0A2Z7DF73), F511_13821 (A0A2Z7DGE6)
  AMP + diphosphate = 5-phospho-alpha-D-ribose 1-diphosphate + adenine [RHEA:16609]

Sub-pathway: AMP from adenosine
Step 1 of 1: adenosine kinase (EC 2.7.1.20). Genes: F511_13937 (A0A2Z7B331)
  adenosine + ATP = AMP + ADP + H(+) [RHEA:20824]
